Transferases: transferring one-carbon groups (EC 2.1) in the metabolic network rhea_CHICK of Gallus gallus (Chicken)

- glycine amidinotransferase: glycine + L-arginine <=> guanidinoacetate + L-ornithine [generic compartment 1]. Genes: GATM. EC 2.1.4.1
- ornithine carbamoyltransferase: carbamoyl phosphate + L-ornithine <=> H(+) + L-citrulline + phosphate [generic compartment 1]. Genes: OTC. EC 2.1.3.3
- protein-L-isoaspartate(D-aspartate) O-methyltransferase: [protein]-L-isoaspartate alpha-methyl ester + S-adenosyl-L-homocysteine <=> [protein]-L-isoaspartate + S-adenosyl-L-methionine [generic compartment 1]. Genes: PCMT1. EC 2.1.1.77
- DNA (cytosine-5-)-methyltransferase: a 2'-deoxycytidine in DNA + S-adenosyl-L-methionine <=> a 5-methyl-2'-deoxycytidine in DNA + S-adenosyl-L-homocysteine [generic compartment 1]. Genes: DNMT3A or DNMT1. EC 2.1.1.37
- phosphoribosylglycinamide formyltransferase 1: N(2)-formyl-N(1)-(5-phospho-beta-D-ribosyl)glycinamide + (6S)-5,6,7,8-tetrahydrofolate + H(+) <=> N(1)-(5-phospho-beta-D-ribosyl)glycinamide + (6R)-10-formyltetrahydrofolate [generic compartment 1]. Genes: GART. EC 2.1.2.2
- aminomethyltransferase: N(6)-[(R)-dihydrolipoyl]-L-lysyl-[protein] + (6R)-5,10-methylene-5,6,7,8-tetrahydrofolate + NH4(+) <=> N(6)-[(R)-S(8)-aminomethyldihydrolipoyl]-L-lysyl-[protein] + (6S)-5,6,7,8-tetrahydrofolate [generic compartment 1]. Genes: AMT. EC 2.1.2.10
- protein-histidine N-methyltransferase: N(tele)-methyl-L-histidyl-[protein] + S-adenosyl-L-homocysteine <=> L-histidyl-[protein] + S-adenosyl-L-methionine [generic compartment 1]. Genes: SETD3. EC 2.1.1.85
- 2-methoxy-6-polyprenyl-1,4-benzoquinol methylase: a 2-methoxy-6-(all-trans-polyprenyl)benzene-1,4-diol + S-adenosyl-L-methionine <=> a 5-methoxy-2-methyl-3-(all-trans-polyprenyl)benzene-1,4-diol + S-adenosyl-L-homocysteine [generic compartment 1]. Genes: COQ5. EC 2.1.1.201
- small RNA 2'-O-methyltransferase: small RNA 3'-end nucleotide + S-adenosyl-L-methionine <=> small RNA 3'-end 2'-O-methylnucleotide + S-adenosyl-L-homocysteine [generic compartment 1]. Genes: HENMT1. EC 2.1.1.386
- cytidine(34) in tRNA precursor + S-adenosyl-L-methionine <=> 5-methylcytidine(34) in tRNA precursor + S-adenosyl-L-homocysteine [generic compartment 1]. Genes: NSUN2. EC 2.1.1.203, 2.1.1.202
- multisite-specific tRNA:(cytosine-C(5))-methyltransferase: cytidine(48) in tRNA + S-adenosyl-L-methionine <=> 5-methylcytidine(48) in tRNA + S-adenosyl-L-homocysteine [generic compartment 1]. Genes: NSUN2. EC 2.1.1.202
- multisite-specific tRNA:(cytosine-C(5))-methyltransferase: cytidine(49) in tRNA + S-adenosyl-L-methionine <=> 5-methylcytidine(49) in tRNA + S-adenosyl-L-homocysteine [generic compartment 1]. Genes: NSUN2. EC 2.1.1.202
- type III protein arginine methyltransferase: L-arginyl-[protein] + S-adenosyl-L-methionine <=> N(omega)-methyl-L-arginyl-[protein] + S-adenosyl-L-homocysteine [generic compartment 1]. Genes: PRMT7. EC 2.1.1.321
- tRNA(Thr) (cytosine(32)-N(3))-methyltransferase: N(3)-methylcytidine(32) in tRNA(Thr) + S-adenosyl-L-homocysteine <=> cytidine(32) in tRNA(Thr) + S-adenosyl-L-methionine [generic compartment 1]. Genes: METTL2B. EC 2.1.1.268
- U6 snRNA m(6)A methyltransferase: adenosine in U6 snRNA + S-adenosyl-L-methionine <=> N(6)-methyladenosine in U6 snRNA + S-adenosyl-L-homocysteine [generic compartment 1]. Genes: METTL16. EC 2.1.1.346
- mRNA m(6)A methyltransferase: an adenosine in mRNA + S-adenosyl-L-methionine <=> an N(6)-methyladenosine in mRNA + S-adenosyl-L-homocysteine [generic compartment 1]. Genes: METTL16. EC 2.1.1.348
- [histone H3]-lysine(4) N-trimethyltransferase: N(6),N(6),N(6)-trimethyl-L-lysyl(4)-[histone H3] + 3 S-adenosyl-L-homocysteine <=> L-lysyl(4)-[histone H3] + 3 S-adenosyl-L-methionine [generic compartment 1]. Genes: SETD1A or SMYD2. EC 2.1.1.354
- [histone H3]-lysine(9) N-trimethyltransferase: N(6),N(6),N(6)-trimethyl-L-lysyl(9)-[histone H3] + 3 S-adenosyl-L-homocysteine <=> L-lysyl(9)-[histone H3] + 3 S-adenosyl-L-methionine [generic compartment 1]. Genes: SUV39H2. EC 2.1.1.355
- [histone H3]-lysine(36) N-trimethyltransferase: N(6),N(6),N(6)-trimethyl-L-lysyl(36)-[histone H3] + 3 S-adenosyl-L-homocysteine <=> L-lysyl(36)-[histone H3] + 3 S-adenosyl-L-methionine [generic compartment 1]. Genes: SMYD5. EC 2.1.1.359
- phosphoribosylaminoimidazolecarboxamide formyltransferase: 5-amino-1-(5-phospho-beta-D-ribosyl)imidazole-4-carboxamide + (6R)-10-formyltetrahydrofolate <=> (6S)-5,6,7,8-tetrahydrofolate + 5-formamido-1-(5-phospho-D-ribosyl)imidazole-4-carboxamide [generic compartment 1]. Genes: ATIC. EC 2.1.2.3
- glutamate formimidoyltransferase: (6S)-5,6,7,8-tetrahydrofolate + N-formimidoyl-L-glutamate <=> 5-formimidoyltetrahydrofolate + L-glutamate [generic compartment 1]. Genes: FTCD. EC 2.1.2.5
- [histone H4]-lysine(20) N-trimethyltransferase: L-lysyl(20)-[histone H4] + 3 S-adenosyl-L-methionine <=> N(6),N(6),N(6)-trimethyl-L-lysyl(20)-[histone H4] + 3 S-adenosyl-L-homocysteine [generic compartment 1]. Genes: SMYD5. EC 2.1.1.372
- carnosine N-methyltransferase: S-adenosyl-L-homocysteine + H(+) + anserine <=> S-adenosyl-L-methionine + carnosine [generic compartment 1]. Genes: CARNMT1 or LOC771456. EC 2.1.1.22
- acetylserotonin O-methyltransferase: S-adenosyl-L-homocysteine + H(+) + melatonin <=> S-adenosyl-L-methionine + N-acetylserotonin [generic compartment 1]. Genes: ASMT. EC 2.1.1.4
